arginine dependent acid resistance

Organism: Synechococcus elongatus PCC 7942
Source: SynelCyc 26.5
This pathway was predicted computationally in this organism.

Reaction steps:
1. H+ + L-arginine => CO2 + agmatine (EC 4.1.1.19; ARGDECARBOX-RXN)
   enzyme: arginine decarboxylase, encoded by ldcC (SYNPCC7942_0707), speA (SYNPCC7942_1037)

Genes (2): ldcC, speA

Identifier: PWY0-1299
Pathway class: Acid Resistance
Evidence: computational
